Organism: Psychrobacter frigidicola. Proteins placed by automatic annotation (unreviewed entries).

Sub-pathway: AMP from ADP
Step 1 of 1: adenylate kinase (EC 2.7.4.3). Genes: adk (ES754_00510, A0A5C7A1U8)
  AMP + ATP = 2 ADP [RHEA:12973]

Pathway: AMP biosynthesis via salvage pathway (purine metabolism) in Psychrobacter frigidicola.
